(R)-mevalonate biosynthesis in Cadophora malorum

Class: Metabolic intermediate biosynthesis. Proteins placed by automatic annotation (unreviewed entries).

Sub-pathway: (R)-mevalonate from acetyl-CoA
Step 3 of 3: hydroxymethylglutaryl-CoA reductase (NADPH) (EC 1.1.1.34). Genes: IFR04_011546 (A0A8H7T913)
  (R)-mevalonate + 2 NADP(+) + CoA = (3S)-3-hydroxy-3-methylglutaryl-CoA + 2 NADPH + 2 H(+) [RHEA:15989]
